Organism: Marmota marmota marmota. Proteins placed by automatic annotation (unreviewed entries).

Sub-pathway: D-ribose 5-phosphate from beta-D-ribopyranose
Step 2 of 2: ribokinase (EC 2.7.1.15). Genes: RBKS (A0A8C6A1Q6)
  D-ribose + ATP = D-ribose 5-phosphate + ADP + H(+) [RHEA:13697]

Pathway: D-ribose degradation (carbohydrate metabolism) in Marmota marmota marmota.
